7-cyano-7-deazaguanine biosynthesis in Acidipila rosea

Class: Purine metabolism. Proteins placed by automatic annotation (unreviewed entries).

Member: 6-carboxytetrahydropterin synthase (EC 4.1.2.50). Genes: C7378_0675 (A0A4R1LBE6), C7378_0674 (A0A4R1LBY7), C7378_2784 (A0A4V2PUX1)
  7,8-dihydroneopterin 3'-triphosphate + H2O = 6-carboxy-5,6,7,8-tetrahydropterin + triphosphate + acetaldehyde + 2 H(+) [RHEA:27966]
Member: 7-carboxy-7-deazaguanine synthase (EC 4.3.99.3). Genes: queE (C7378_2785, A0A4R1L2C7)
  6-carboxy-5,6,7,8-tetrahydropterin + H(+) = 7-carboxy-7-carbaguanine + NH4(+) [RHEA:27974]
Member: 7-cyano-7-deazaguanine synthase (EC 6.3.4.20). Genes: queC (C7378_2899, A0A4R1L3H9)
  7-carboxy-7-carbaguanine + NH4(+) + 2 ATP = 7-cyano-7-carbaguanine + 2 AMP + 2 diphosphate + 2 H(+) [RHEA:27982]
